MapMan bin: Lipid metabolism > lipid trafficking > endoplasmic reticulum-plastid lipid transfer > phospholipid transverse translocation > phospholipid scramblase
Species: Prasinoderma coloniale
Database: MapMan bin assignment (PLAZA 5.0)
Identifier: 5.8.2.1.2
Parent bin: Lipid metabolism > lipid trafficking > endoplasmic reticulum-plastid lipid transfer > phospholipid transverse translocation

Genes assigned to this bin (1):
- PRCOL_00006278
